MapMan bin: Protein biosynthesis > organelle machinery > mitochondrial ribosome > small ribosomal subunit proteome > component mtRPS9
Species: Gossypium hirsutum
Database: MapMan bin assignment (PLAZA 5.0)
Identifier: 17.7.1.2.7
Parent bin: Protein biosynthesis > organelle machinery > mitochondrial ribosome > small ribosomal subunit proteome

Genes assigned to this bin (2):
- Gohir.A09G129100
- Gohir.D09G125100
